Organism: Olea europaea

Inferred computationally, by protein orthology, from the curated rice pathway; names of forms and residue numbers follow that pathway's proteins.

Steps, following the curated links (steps without a link are placed after those that make their inputs):

Step 1: Conversion of HPP to HGTA
Inputs: HPP + O2
Outputs: CO2 + HGTA
Compartment: cytosol
Catalyst: OE9A082373, 4-hydroxyphenylpyruvate dioxygenase activity (EC 1.13.11.27)
Where:
  HPP = 3-(4-hydroxyphenyl)pyruvate
  HGTA = homogentisate
Follows, from another pathway: Tyrosine aminotransferase
Leads to: step 2
Leads on, in another pathway, to: Homogentisate 1,2-dioxygenase

Step 2: Conversion of HGTA to MPBQ
Inputs: HGTA [chloroplast stroma] + phytyl-PP [chloroplast stroma]
Outputs: 2-methyl-6-phytyl-1,4-benzoquinone [chloroplast stroma] + CO2 [chloroplast] + PPi [chloroplast]
Catalyst: OE9A042190 [chloroplast inner membrane], homogentisate phytyltransferase activity (EC 2.5.1.115)
Where:
  phytyl-PP = (E)-3,7,11,15-tetramethylhexadec-2-en-1-yl diphosphate
  2-methyl-6-phytyl-1,4-benzoquinone = (R,R)-2-methyl-6-phytylhydroquinone
Leads to: step 3

Step 3: Conversion of MPBQ to DMPBQ
Inputs: 2-methyl-6-phytyl-1,4-benzoquinone + AdoMet
Outputs: 2,3-dimethyl-6-phytyl-1,4-benzoquinone + AdoHcy
Compartment: chloroplast stroma
Catalyst: OE9A047012 [chloroplast inner membrane], methyltransferase activity (EC 2.1.1)
Where:
  AdoMet = S-adenosyl-L-methionine zwitterion
  2,3-dimethyl-6-phytyl-1,4-benzoquinone = (R,R)-2,3-dimethyl-6-phytylhydroquinone
  AdoHcy = S-adenosyl-L-homocysteine zwitterion

Step 4: Conversion of gamma-tocopherol to alpha-tocopherol
Inputs: AdoMet + gamma-tocopherol
Outputs: AdoHcy + alpha-tocopherol
Compartment: chloroplast stroma
Where:
  alpha-tocopherol = (R,R,R)-alpha-tocopherol

Step 5: Conversion of delta-tocopherol to beta-tocopherol
Inputs: delta-tocopherol + AdoMet
Outputs: beta-tocopherol + AdoHcy
Compartment: chloroplast stroma
Catalyst: Homologues of delta-tocopherol methyltransferase, tocopherol C-methyltransferase activity (EC 2.1.1.95)
Where:
  Homologues of delta-tocopherol methyltransferase = any of OE9A113560, OE9A067079, OE9A049461

Members (6): OE9A042190, OE9A047012, OE9A049461, OE9A067079, OE9A082373, OE9A113560

Name of the pathway: Vitamin E biosynthesis
Plant Reactome R-OEU-1119287; GO: vitamin E biosynthetic process (GO:0010189)

Part of: Cofactor biosyntheses